# Folate biosynthesis - Legionella longbeachae
KEGG pathway llo00790
Organism: Legionella longbeachae (Prokaryotes > Bacteria > other Gammaproteobacteria > Legionella)
Projected from a reference pathway through KEGG orthologs, so not all of it need apply to this organism.
Class: Metabolism > Metabolism of cofactors and vitamins

## PreQ1 biosynthesis, GTP => 7-Aminomethyl-7-deazaguanine (module M00988, complete in this genome)
1. GTP => Formamidopyrimidine nucleoside triphosphate. GTP + H2O <=> Formamidopyrimidine nucleoside triphosphate (R00428, EC 3.5.4.16). Catalysed by GTP cyclohydrolase IA: folE (LLO_0298).
2. Formamidopyrimidine nucleoside triphosphate => 2,5-Diaminopyrimidine nucleoside triphosphate. Formamidopyrimidine nucleoside triphosphate + H2O <=> 2,5-Diaminopyrimidine nucleoside triphosphate + Formate (R05046, EC 3.5.4.16). Catalysed by GTP cyclohydrolase IA: folE.
3. 2,5-Diaminopyrimidine nucleoside triphosphate <=> 2,5-Diamino-6-(5'-triphosphoryl-3',4'-trihydroxy-2'-oxopentyl)-amino-4-oxopyrimidine (R05048, EC 3.5.4.16). Catalysed by GTP cyclohydrolase IA: folE.
4. 2,5-Diamino-6-(5'-triphosphoryl-3',4'-trihydroxy-2'-oxopentyl)-amino-4-oxopyrimidine => 7,8-Dihydroneopterin 3'-triphosphate. 7,8-Dihydroneopterin 3'-triphosphate + H2O <=> 2,5-Diamino-6-(5'-triphosphoryl-3',4'-trihydroxy-2'-oxopentyl)-amino-4-oxopyrimidine (R04639, EC 3.5.4.16). Catalysed by GTP cyclohydrolase IA: folE.
5. 7,8-Dihydroneopterin 3'-triphosphate => 6-Carboxy-5,6,7,8-tetrahydropterin. 7,8-Dihydroneopterin 3'-triphosphate + H2O <=> 6-Carboxy-5,6,7,8-tetrahydropterin + Acetaldehyde + Triphosphate (R09959, EC 4.1.2.50). Catalysed by 6-pyruvoyltetrahydropterin/6-carboxytetrahydropterin synthase: LLO_0174.
6. 6-Carboxy-5,6,7,8-tetrahydropterin => 7-Carboxy-7-carbaguanine. 6-Carboxy-5,6,7,8-tetrahydropterin <=> 7-Carboxy-7-carbaguanine + Ammonia (R10002, EC 4.3.99.3). Catalysed by 7-carboxy-7-deazaguanine synthase: LLO_0725.
7. 7-Carboxy-7-carbaguanine => 7-Cyano-7-carbaguanine. 2 ATP + Ammonia + 7-Carboxy-7-carbaguanine <=> 2 AMP + 2 Diphosphate + 7-Cyano-7-carbaguanine (R09978, EC 6.3.4.20). Catalysed by 7-cyano-7-deazaguanine synthase: LLO_0198.
8. 7-Cyano-7-carbaguanine => 7-Aminomethyl-7-carbaguanine. 7-Aminomethyl-7-carbaguanine + 2 NADP+ <=> 7-Cyano-7-carbaguanine + 2 NADPH + 2 H+ (R07605, EC 1.7.1.13). Catalysed by 7-cyano-7-deazaguanine reductase: LLO_0515.

## Tetrahydrofolate biosynthesis, GTP => THF (module M00126, partly present)
1. GTP => Formamidopyrimidine nucleoside triphosphate. Reaction R00428 (folE), as in step 1 of module M00988.
2. Formamidopyrimidine nucleoside triphosphate => 2,5-Diaminopyrimidine nucleoside triphosphate. Reaction R05046 (folE), as in step 2 of module M00988.
3. 2,5-Diaminopyrimidine nucleoside triphosphate => 2,5-Diamino-6-(5'-triphosphoryl-3',4'-trihydroxy-2'-oxopentyl)-amino-4-oxopyrimidine. Reaction R05048 (folE), as in step 3 of module M00988.
4. 2,5-Diamino-6-(5'-triphosphoryl-3',4'-trihydroxy-2'-oxopentyl)-amino-4-oxopyrimidine => 7,8-Dihydroneopterin 3'-triphosphate. Reaction R04639 (folE), as in step 4 of module M00988.
5. 7,8-Dihydroneopterin 3'-triphosphate => Dihydroneopterin phosphate. Reaction R04638. No gene is listed for this step.
6. Dihydroneopterin phosphate => 7,8-Dihydroneopterin. Reaction R04621. No gene is listed for this step.
7. 7,8-Dihydroneopterin => 6-(Hydroxymethyl)-7,8-dihydropterin. 7,8-Dihydroneopterin <=> Glycolaldehyde + 6-(Hydroxymethyl)-7,8-dihydropterin (R03504, EC 4.1.2.25). Catalysed by 7,8-dihydroneopterin aldolase/epimerase/oxygenase: LLO_2512.
8. 6-(Hydroxymethyl)-7,8-dihydropterin => 6-Hydroxymethyl-7,8-dihydropterin diphosphate. ATP + 6-(Hydroxymethyl)-7,8-dihydropterin <=> AMP + 6-Hydroxymethyl-7,8-dihydropterin diphosphate (R03503, EC 2.7.6.3). Catalysed by 2-amino-4-hydroxy-6-hydroxymethyldihydropteridine diphosphokinase: folK (LLO_1547).
9. From the product of step 7: 6-(Hydroxymethyl)-7,8-dihydropterin => Dihydropteroate. 6-(Hydroxymethyl)-7,8-dihydropterin + 4-Aminobenzoate <=> Dihydropteroate + H2O (R03066, EC 2.5.1.15). Catalysed by dihydropteroate synthase: folP (LLO_0273).
10. From the product of step 8: 6-Hydroxymethyl-7,8-dihydropterin diphosphate => Dihydropteroate. 6-Hydroxymethyl-7,8-dihydropterin diphosphate + 4-Aminobenzoate <=> Diphosphate + Dihydropteroate (R03067, EC 2.5.1.15). Catalysed by dihydropteroate synthase: folP.
11. Dihydropteroate => Dihydrofolate. ATP + Dihydropteroate + L-Glutamate <=> ADP + Orthophosphate + Dihydrofolate (R02237, EC 6.3.2.12, 6.3.2.17). Catalysed by dihydrofolate synthase / folylpolyglutamate synthase: folC (LLO_2341).
12. Dihydrofolate <=> Tetrahydrofolate. Tetrahydrofolate + NAD+ <=> Dihydrofolate + NADH + H+ (R00936, EC 1.5.1.3). Catalysed by dihydrofolate reductase: folA (LLO_0470). Alternatively: Tetrahydrofolate + NADP+ <=> Dihydrofolate + NADPH + H+ (R00939, EC 1.5.1.3). Catalysed by dihydrofolate reductase: folA.

## Further reactions
  GTP => 2,5-Diamino-6-(5-phospho-D-ribosylamino)pyrimidin-4(3H)-one. GTP + 4 H2O <=> Formate + 2,5-Diamino-6-(5-phospho-D-ribosylamino)pyrimidin-4(3H)-one + 2 Orthophosphate (R00425, EC 3.5.4.25). Catalysed by 3,4-dihydroxy 2-butanone 4-phosphate synthase / GTP cyclohydrolase II: ribA (LLO_1038).
  7,8-Dihydroneopterin 3'-triphosphate => 6-Pyruvoyltetrahydropterin. 7,8-Dihydroneopterin 3'-triphosphate <=> 6-Pyruvoyltetrahydropterin + Triphosphate (R04286, EC 4.2.3.12). Catalysed by 6-pyruvoyltetrahydropterin/6-carboxytetrahydropterin synthase: LLO_0174.
  7,8-Dihydroneopterin => 7,8-Dihydroxanthopterin. 7,8-Dihydroneopterin + Oxygen <=> 7,8-Dihydroxanthopterin + Formate + Glycolaldehyde (R11037, EC 1.13.11.81). Catalysed by 7,8-dihydroneopterin aldolase/epimerase/oxygenase: LLO_2512.
  7,8-Dihydroneopterin <=> 7,8-Dihydromonapterin (R11073, EC 5.1.99.8). Catalysed by 7,8-dihydroneopterin aldolase/epimerase/oxygenase: LLO_2512.
  Dihydrofolate <=> Folate. Dihydrofolate + NAD+ <=> Folate + NADH + H+ (R02235, EC 1.5.1.3). Catalysed by dihydrofolate reductase: folA.
  Folate => Tetrahydrofolate. Tetrahydrofolate + 2 NAD+ <=> Folate + 2 NADH + 2 H+ (R00937, EC 1.5.1.3). Catalysed by dihydrofolate reductase: folA.
  Tetrahydrofolate <=> THF-L-glutamate. ATP + Tetrahydrofolate + L-Glutamate <=> ADP + Orthophosphate + THF-L-glutamate (R00942, EC 6.3.2.17). Catalysed by dihydrofolate synthase / folylpolyglutamate synthase: folC.
  Folate => Tetrahydrofolate. Tetrahydrofolate + 2 NADP+ <=> Folate + 2 NADPH + 2 H+ (R00940, EC 1.5.1.3). Catalysed by dihydrofolate reductase: folA.
  Dihydrofolate <=> Folate. Dihydrofolate + NADP+ <=> Folate + NADPH + H+ (R02236, EC 1.5.1.3). Catalysed by dihydrofolate reductase: folA.
  Tetrahydrobiopterin => 4a-Hydroxytetrahydrobiopterin. L-Phenylalanine + Tetrahydrobiopterin + Oxygen <=> L-Tyrosine + 4a-Hydroxytetrahydrobiopterin (R07211, EC 1.14.16.1). Catalysed by phenylalanine-4-hydroxylase: phhA (LLO_2654).
  4a-Hydroxytetrahydrobiopterin => Dihydrobiopterin. 4a-Hydroxytetrahydrobiopterin <=> Dihydrobiopterin + H2O (R04734, EC 4.2.1.96). Catalysed by 4a-hydroxytetrahydrobiopterin dehydratase: LLO_1341.
  7,8-Dihydrobiopterin => Tetrahydrobiopterin. Tetrahydrobiopterin + NADP+ <=> 7,8-Dihydrobiopterin + NADPH + H+ (R11765, EC 1.5.1.3, 1.5.1.33). Catalysed by dihydrofolate reductase: folA; pteridine reductase: phaB (LLO_0172).
  Chorismate => 4-Amino-4-deoxychorismate. Chorismate + L-Glutamine <=> 4-Amino-4-deoxychorismate + L-Glutamate (R01716, EC 2.6.1.85). Catalysed by para-aminobenzoate synthetase component I: pabB (LLO_1520).
  4-Amino-4-deoxychorismate => 4-Aminobenzoate. 4-Amino-4-deoxychorismate <=> 4-Aminobenzoate + Pyruvate (R05553, EC 4.1.3.38). Catalysed by 4-amino-4-deoxychorismate lyase: LLO_2731.
  Biopterin => Tetrahydrobiopterin. Tetrahydrobiopterin + 2 NADP+ <=> Biopterin + 2 NADPH + 2 H+ (R01812, EC 1.5.1.33). Catalysed by pteridine reductase: phaB.
  Biopterin => 7,8-Dihydrobiopterin. 7,8-Dihydrobiopterin + NADP+ <=> Biopterin + NADPH + H+ (R12644, EC 1.5.1.33). Catalysed by pteridine reductase: phaB.
  THF-polyglutamate <=> THF-polyglutamate. ATP + THF-polyglutamate(n) + L-Glutamate <=> ADP + Orthophosphate + THF-polyglutamate(n+1) (R04241, EC 6.3.2.17). Catalysed by dihydrofolate synthase / folylpolyglutamate synthase: folC.

## Modules complete in this genome
  PreQ1 biosynthesis, GTP => 7-Aminomethyl-7-deazaguanine (M00988)
